Organism: Glycine max
Source: MapMan bin assignment (PLAZA 5.0)

Genes assigned to this bin (2):
- LOC100500064 (ribosomal protein L10 family protein)
- LOC100305462 (ribosomal protein L10 family protein)

MapMan bin: Protein biosynthesis > ribosome biogenesis > large ribosomal subunit (LSU) > LSU processome > pre-60S ribosomal subunit nuclear export > export factor (MRT4)
Identifier: 17.1.2.2.2.6
Parent bin: Protein biosynthesis > ribosome biogenesis > large ribosomal subunit (LSU) > LSU processome > pre-60S ribosomal subunit nuclear export
